AMP biosynthesis via salvage pathway in Bifidobacterium moraviense

Class: Purine metabolism. Proteins placed by automatic annotation (unreviewed entries).

Sub-pathway: AMP from ADP
Step 1 of 1: adenylate kinase (EC 2.7.4.3). Genes: adk (G1C96_0844, A0A7Y0F1J2)
  AMP + ATP = 2 ADP [RHEA:12973]

Sub-pathway: AMP from adenine
Step 1 of 1: adenine phosphoribosyltransferase (EC 2.4.2.7). Genes: apt (G1C96_0330, A0A7Y0HYV9)
  AMP + diphosphate = 5-phospho-alpha-D-ribose 1-diphosphate + adenine [RHEA:16609]
